Ribosome - Caproiciproducens sp. NJN-50
KEGG pathway capr03010
Organism: Caproiciproducens sp. NJN-50 (Prokaryotes > Bacteria > Clostridia > Caproiciproducens)
Projected from a reference pathway through KEGG orthologs, so not all of it need apply to this organism.
Only part of this genome's gene assignments is listed here.
Class: Genetic Information Processing > Translation

[Genes]
- EQM14_05175: 50S ribosomal protein L1 [K02863]
- rplK (EQM14_05170): large subunit ribosomal protein L11 [K02867]
- EQM14_14305: 50S ribosomal protein L16 [K02878]
- EQM14_14260: 50S ribosomal protein L18 [K02881]
- rplS (EQM14_07295): large subunit ribosomal protein L19 [K02884]
- rplU (EQM14_07740): large subunit ribosomal protein L21 [K02888]
- rpmB (EQM14_06235): large subunit ribosomal protein L28 [K02902]
- EQM14_14300: 50S ribosomal protein L29 [K02904]
- EQM14_14250: 50S ribosomal protein L30 [K02907]
- rpmG (EQM14_05155): large subunit ribosomal protein L33 [K02913]
- EQM14_16165: 50S ribosomal protein L34 [K02914]
- EQM14_14205: 30S ribosomal protein S11 [K02948]
- rpsR (EQM14_11720): small subunit ribosomal protein S18 [K02963]
- rpsB (EQM14_05845): small subunit ribosomal protein S2 [K02967]
